Insulin signaling pathway - Psittacula echo (Mauritius parakeet)
KEGG pathway pech04910
Organism: Psittacula echo (Mauritius parakeet) (Eukaryotes > Animals > Birds > Psittaciformes)
Derived from the reference map by orthology, which does not show that the pathway is active here.
Only part of this genome's gene assignments is listed here.
Class: Organismal Systems > Endocrine system

Insulin binding to its receptor results in the tyrosine phosphorylation of insulin receptor substrates (IRS) by the insulin receptor tyrosine kinase (INSR). This allows association of IRSs with the regulatory subunit of phosphoinositide 3-kinase (PI3K). PI3K activates 3-phosphoinositide-dependent protein kinase 1 (PDK1), which activates Akt, a serine kinase. Akt in turn deactivates glycogen synthase kinase 3 (GSK-3), leading to activation of glycogen synthase (GYS) and thus glycogen synthesis. Activation of Akt also results in the translocation of GLUT4 vesicles from their intracellular pool to the plasma membrane, where they allow uptake of glucose into the cell. Akt also leads to mTOR-mediated activation of protein synthesis by eIF4 and p70S6K. The translocation of GLUT4 protein is also elicited through the CAP/Cbl/TC10 pathway, once Cbl is phosphorylated by INSR. Other signal transduction proteins interact with IRS including GRB2. GRB2 is part of the cascade including SOS, RAS, RAF and MEK that leads to activation of mitogen-activated protein kinase (MAPK) and mitogenic responses in the form of gene transcription. SHC is another substrate of INSR. When tyrosine phosphorylated, SHC associates with GRB2 and can thus activate the RAS/MAPK pathway independently of IRS-1.

[Interactions and regulation (reference wiring, genes placed by orthology)]
* INPPL1/LOC308224821 inhibits Phosphatidylinositol-3,4,5-trisphosphate.
* PRKAG2/PRKAG1 inhibits ACACB by phosphorylation.
* MAPK8/MAPK9/MAPK10 inhibits IRS1 by phosphorylation.
* IRS1 activates GRB2 and PIK3CB group (PIK3CB, PIK3CA, PIK3CD, PIK3R2, PIK3R1, LOC308224150).
* PIK3CB group activates PRKCI and MTOR via Phosphatidylinositol-3,4,5-trisphosphate.
* PRKCI acts indirectly on SREBF1.
* SREBF1 indirectly activates ACACB, FASN and HK3 group (HK3, LOC308223187, LOC308223188, LOC308229983).
* MTOR activates RPS6KB2/RPS6KB1 by phosphorylation.
* GRB2 activates SOS1/SOS2.
* FOXO1 dissociates from PPARGC1A.
* FOXO1 induces expression of G6PC2/G6PC1.
* 3',5'-Cyclic AMP activates PRKACB.
* SHC1/SHC2/SHC3 activates GRB2.

[Genes]
* FASN (308227260): fatty acid synthase, animal type [K00665; EC 2.3.1.85]
* LOC308223187 (308223187): hexokinase [K00844; EC 2.7.1.1]
* LOC308223188 (308223188): hexokinase [K00844; EC 2.7.1.1]
* HK3 (308225835): hexokinase [K00844; EC 2.7.1.1]
* LOC308229983 (308229983): hexokinase [K00844; EC 2.7.1.1]
* PHKG1 (308227473): phosphorylase kinase gamma subunit [K00871; EC 2.7.11.19]
* PIK3CB (308224114): phosphatidylinositol-4,5-bisphosphate 3-kinase catalytic subunit alpha/beta/delta [K00922; EC 2.7.1.153]
* PIK3CA (308224355): phosphatidylinositol-4,5-bisphosphate 3-kinase catalytic subunit alpha/beta/delta [K00922; EC 2.7.1.153]
* PIK3CD (308228214): phosphatidylinositol-4,5-bisphosphate 3-kinase catalytic subunit alpha/beta/delta [K00922; EC 2.7.1.153]
* G6PC2 (308223200): glucose-6-phosphatase [K01084; EC 3.1.3.9]
* G6PC1 (308229559): glucose-6-phosphatase [K01084; EC 3.1.3.9]
* ACACB (308226578): acetyl-CoA carboxylase / biotin carboxylase 2 [K01946; EC 6.4.1.2, 6.3.4.14, 2.1.3.15]
* CALM2 (308220602): calmodulin [K02183]
* CALM1 (308220746): calmodulin [K02183]
* CALML4 (308225680): calmodulin [K02183]
* LOC308228960 (308228960): calmodulin [K02183]
* LOC308224150 (308224150): phosphoinositide-3-kinase regulatory subunit alpha/beta/delta [K02649]
* PIK3R2 (308229677): phosphoinositide-3-kinase regulatory subunit alpha/beta/delta [K02649]
* PIK3R1 (308231301): phosphoinositide-3-kinase regulatory subunit alpha/beta/delta [K02649]
* SOS1 (308220311): son of sevenless [K03099]
* SOS2 (308220775): son of sevenless [K03099]
* PRKACB (308223448): protein kinase A [K04345; EC 2.7.11.11]
* GRB2 (308226961): growth factor receptor-bound protein 2 [K04364]
* RAF1 (308225243): RAF proto-oncogene serine/threonine-protein kinase [K04366; EC 2.7.11.1]
* MAPK1 (308226750): mitogen-activated protein kinase 1/3 [K04371; EC 2.7.11.24]
* CRKL (308226906): C-crk adapter molecule crk [K04438]
* CRK (308227318): C-crk adapter molecule crk [K04438]
* MAPK8 (308222410): mitogen-activated protein kinase 8/9/10 (c-Jun N-terminal kinase) [K04440; EC 2.7.11.24]
* MAPK9 (308225825): mitogen-activated protein kinase 8/9/10 (c-Jun N-terminal kinase) [K04440; EC 2.7.11.24]
* MAPK10 (308229739): mitogen-activated protein kinase 8/9/10 (c-Jun N-terminal kinase) [K04440; EC 2.7.11.24]
* INS (308221499): insulin [K04526]
* RPS6KB2 (308221461): ribosomal protein S6 kinase beta [K04688; EC 2.7.11.1]
* RPS6KB1 (308227600): ribosomal protein S6 kinase beta [K04688; EC 2.7.11.1]
* SOCS3 (308227111): suppressor of cytokine signaling 3 [K04696]
* PRKCI (308223714): atypical protein kinase C iota type [K06069; EC 2.7.11.13]
* RAPGEF1 (308227763): Rap guanine nucleotide exchange factor 1 [K06277]
* SHC1 (308230232): SHC-transforming protein 1 [K06279]
* PHKA2 (308219066): phosphorylase kinase alpha/beta subunit [K07190]
* PHKA1 (308224833): phosphorylase kinase alpha/beta subunit [K07190]
* PHKB (308232521): phosphorylase kinase alpha/beta subunit [K07190]
* SREBF1 (308221661): sterol regulatory element-binding transcription factor 1 [K07197]
* PRKAG2 (308217756): 5'-AMP-activated protein kinase, regulatory gamma subunit [K07200]
* PRKAG1 (308230709): 5'-AMP-activated protein kinase, regulatory gamma subunit [K07200]
* FOXO1 (308219457): forkhead box protein O1 [K07201]
* PPARGC1A (308225660): alpha peroxisome proliferator-activated receptor gamma coactivator 1-alpha [K07202]
* MTOR (308228002): serine/threonine-protein kinase mTOR [K07203; EC 2.7.11.1]
* TSC1 (308227903): tuberous sclerosis 1 [K07206]
* TSC2 (308220784): tuberous sclerosis 2 [K07207]
* INPPL1 (308219051): phosphatidylinositol-3,4,5-trisphosphate 5-phosphatase 2 [K15909; EC 3.1.3.86]
* LOC308224821 (308224821): phosphatidylinositol-3,4,5-trisphosphate 5-phosphatase 2 [K15909; EC 3.1.3.86]
* IRS1 (308223840): insulin receptor substrate 1 [K16172]
* SHC2 (308229799): SHC-transforming protein 2 [K17447]
* SHC3 (308232240): SHC-transforming protein 3 [K17448]
* TBC1D4 (308218601): TBC1 domain family member 4 [K17902]
